L-lysine biosynthesis via AAA pathway in Flagellimonas lutaonensis

Class: Amino-acid biosynthesis. Proteins placed by automatic annotation (unreviewed entries).

Sub-pathway: L-lysine from L-alpha-aminoadipate (fungal route)
Step 3 of 3: saccharopine dehydrogenase (NAD(+), L-lysine-forming) (EC 1.5.1.7). Genes: VC82_696 (A0A0D5YR80)
  L-saccharopine + NAD(+) + H2O = L-lysine + 2-oxoglutarate + NADH + H(+) [RHEA:12440]
